Peptidoglycan biosynthesis - Metabacillus sp. B2-18
KEGG pathway mebz00550
Organism: Metabacillus sp. B2-18 (Prokaryotes > Bacteria > Bacilli > Metabacillus)
The steps and any description are KEGG's general ones. This genome's genes are matched to them by orthology.
Class: Metabolism > Glycan biosynthesis and metabolism

## Reactions
  UDP-N-acetyl-alpha-D-glucosamine => UDP-N-acetyl-3-(1-carboxyvinyl)-D-glucosamine. Phosphoenolpyruvate + UDP-N-acetyl-alpha-D-glucosamine <=> UDP-N-acetyl-3-(1-carboxyvinyl)-D-glucosamine + Orthophosphate (R00660, EC 2.5.1.7). Catalysed by UDP-N-acetylglucosamine 1-carboxyvinyltransferase: murA (LPC09_24145), LPC09_24390.
  UDP-N-acetyl-3-(1-carboxyvinyl)-D-glucosamine => UDP-N-acetylmuramate. UDP-N-acetylmuramate + NAD+ <=> UDP-N-acetyl-3-(1-carboxyvinyl)-D-glucosamine + NADH + H+ (R03191, EC 1.3.1.98). Catalysed by UDP-N-acetylmuramate dehydrogenase: murB (LPC09_06265), murB (LPC09_09170).
  UDP-N-acetylmuramate => UDP-N-acetylmuramoyl-L-alanine. ATP + UDP-N-acetylmuramate + L-Alanine <=> ADP + Orthophosphate + UDP-N-acetylmuramoyl-L-alanine (R03193, EC 6.3.2.8). Catalysed by UDP-N-acetylmuramate--alanine ligase: murC (LPC09_19125).
  UDP-N-acetylmuramoyl-L-alanine => UDP-N-acetylmuramoyl-L-alanyl-D-glutamate. ATP + UDP-N-acetylmuramoyl-L-alanine + D-Glutamate <=> ADP + Orthophosphate + UDP-N-acetylmuramoyl-L-alanyl-D-glutamate (R02783, EC 6.3.2.9). Catalysed by UDP-N-acetylmuramoylalanine--D-glutamate ligase: murD (LPC09_09155).
  UDP-N-acetylmuramoyl-L-alanyl-gamma-D-glutamyl-L-lysine + D-Alanyl-D-alanine => UDPMurNAc(oyl-L-Ala-D-gamma-Glu-L-Lys-D-Ala-D-Ala). ATP + UDP-N-acetylmuramoyl-L-alanyl-gamma-D-glutamyl-L-lysine + D-Alanyl-D-alanine <=> ADP + Orthophosphate + UDPMurNAc(oyl-L-Ala-D-gamma-Glu-L-Lys-D-Ala-D-Ala) (R04573, EC 6.3.2.10). Catalysed by UDP-N-acetylmuramoyl-tripeptide--D-alanyl-D-alanine ligase: LPC09_01130.
  UDPMurNAc(oyl-L-Ala-D-gamma-Glu-L-Lys-D-Ala-D-Ala) + di-trans,poly-cis-Undecaprenyl phosphate => MurAc(oyl-L-Ala-D-gamma-Glu-L-Lys-D-Ala-D-Ala)-diphospho-undecaprenol. UDPMurNAc(oyl-L-Ala-D-gamma-Glu-L-Lys-D-Ala-D-Ala) + di-trans,poly-cis-Undecaprenyl phosphate <=> UMP + MurAc(oyl-L-Ala-D-gamma-Glu-L-Lys-D-Ala-D-Ala)-diphospho-undecaprenol (R05629, EC 2.7.8.13). Catalysed by phospho-N-acetylmuramoyl-pentapeptide-transferase: mraY (LPC09_09150).
  MurAc(oyl-L-Ala-D-gamma-Glu-L-Lys-D-Ala-D-Ala)-diphospho-undecaprenol => Undecaprenyl-diphospho-N-acetylmuramoyl-(N-acetylglucosamine)-L-alanyl-gamma-D-glutamyl-L-lysyl-D-alanyl-D-alanine. MurAc(oyl-L-Ala-D-gamma-Glu-L-Lys-D-Ala-D-Ala)-diphospho-undecaprenol + UDP-N-acetyl-alpha-D-glucosamine <=> Undecaprenyl-diphospho-N-acetylmuramoyl-(N-acetylglucosamine)-L-alanyl-gamma-D-glutamyl-L-lysyl-D-alanyl-D-alanine + UDP (R05662, EC 2.4.1.227). Catalysed by UDP-N-acetylglucosamine--N-acetylmuramyl-(pentapeptide) pyrophosphoryl-undecaprenol N-acetylglucosamine transferase: murG (LPC09_09165).
  UDP-N-acetylmuramoyl-L-alanyl-D-glutamate => UDP-N-acetylmuramoyl-L-alanyl-gamma-D-glutamyl-meso-2,6-diaminopimelate. ATP + UDP-N-acetylmuramoyl-L-alanyl-D-glutamate + meso-2,6-Diaminoheptanedioate <=> ADP + Orthophosphate + UDP-N-acetylmuramoyl-L-alanyl-gamma-D-glutamyl-meso-2,6-diaminopimelate (R02788, EC 6.3.2.13). Catalysed by UDP-N-acetylmuramoyl-L-alanyl-D-glutamate--2,6-diaminopimelate ligase: LPC09_09145.
  UDP-N-acetylmuramoyl-L-alanyl-gamma-D-glutamyl-meso-2,6-diaminopimelate + D-Alanyl-D-alanine => UDP-N-acetylmuramoyl-L-alanyl-D-glutamyl-6-carboxy-L-lysyl-D-alanyl-D-alanine. ATP + UDP-N-acetylmuramoyl-L-alanyl-gamma-D-glutamyl-meso-2,6-diaminopimelate + D-Alanyl-D-alanine <=> ADP + Orthophosphate + UDP-N-acetylmuramoyl-L-alanyl-D-glutamyl-6-carboxy-L-lysyl-D-alanyl-D-alanine (R04617, EC 6.3.2.10). Catalysed by UDP-N-acetylmuramoyl-tripeptide--D-alanyl-D-alanine ligase: LPC09_01130.
  UDP-N-acetylmuramoyl-L-alanyl-D-glutamyl-6-carboxy-L-lysyl-D-alanyl-D-alanine + di-trans,poly-cis-Undecaprenyl phosphate => Undecaprenyl-diphospho-N-acetylmuramoyl-L-alanyl-D-glutamyl-meso-2,6-diaminopimeloyl-D-alanyl-D-alanine. UDP-N-acetylmuramoyl-L-alanyl-D-glutamyl-6-carboxy-L-lysyl-D-alanyl-D-alanine + di-trans,poly-cis-Undecaprenyl phosphate <=> UMP + Undecaprenyl-diphospho-N-acetylmuramoyl-L-alanyl-D-glutamyl-meso-2,6-diaminopimeloyl-D-alanyl-D-alanine (R05630, EC 2.7.8.13). Catalysed by phospho-N-acetylmuramoyl-pentapeptide-transferase: mraY.
  Undecaprenyl-diphospho-N-acetylmuramoyl-L-alanyl-D-glutamyl-meso-2,6-diaminopimeloyl-D-alanyl-D-alanine => Undecaprenyl-diphospho-N-acetylmuramoyl-(N-acetylglucosamine)-L-alanyl-D-glutamyl-meso-2,6-diaminopimeloyl-D-alanyl-D-alanine. Undecaprenyl-diphospho-N-acetylmuramoyl-L-alanyl-D-glutamyl-meso-2,6-diaminopimeloyl-D-alanyl-D-alanine + UDP-N-acetyl-alpha-D-glucosamine <=> Undecaprenyl-diphospho-N-acetylmuramoyl-(N-acetylglucosamine)-L-alanyl-D-glutamyl-meso-2,6-diaminopimeloyl-D-alanyl-D-alanine + UDP (R05032, EC 2.4.1.227). Catalysed by UDP-N-acetylglucosamine--N-acetylmuramyl-(pentapeptide) pyrophosphoryl-undecaprenol N-acetylglucosamine transferase: murG.
  UDP-N-acetyl-3-(1-carboxyvinyl)-D-glucosamine => UDP-N-acetylmuramate. UDP-N-acetylmuramate + NADP+ <=> UDP-N-acetyl-3-(1-carboxyvinyl)-D-glucosamine + NADPH + H+ (R03192, EC 1.3.1.98). Catalysed by UDP-N-acetylmuramate dehydrogenase: murB.
  D-Alanine <=> D-Alanyl-D-alanine. ATP + 2 D-Alanine <=> ADP + Orthophosphate + D-Alanyl-D-alanine (R01150, EC 6.3.2.4). Catalysed by D-alanine-D-alanine ligase: LPC09_01125, LPC09_13480.
  di-trans,poly-cis-Undecaprenol => di-trans,poly-cis-Undecaprenyl phosphate. ATP + di-trans,poly-cis-Undecaprenol <=> ADP + di-trans,poly-cis-Undecaprenyl phosphate (R05626, EC 2.7.1.66). Catalysed by undecaprenol kinase: LPC09_17690.
  trans,trans-Farnesyl diphosphate => di-trans,poly-cis-Undecaprenyl diphosphate. trans,trans-Farnesyl diphosphate + 8 Isopentenyl diphosphate <=> di-trans,poly-cis-Undecaprenyl diphosphate + 8 Diphosphate (R06447, EC 2.5.1.31). Catalysed by undecaprenyl diphosphate synthase: LPC09_09850, LPC09_12665.
  di-trans,poly-cis-Undecaprenyl diphosphate => di-trans,poly-cis-Undecaprenyl phosphate. di-trans,poly-cis-Undecaprenyl diphosphate + H2O <=> di-trans,poly-cis-Undecaprenyl phosphate + Orthophosphate (R05627, EC 3.6.1.27). Catalysed by undecaprenyl-diphosphatase: LPC09_07780, LPC09_21435; undecaprenyl-diphosphatase: LPC09_10595.

## Other genes on the map
  LPC09_15880: PBP1A family penicillin-binding protein [K05366; EC 2.4.99.28, 3.4.16.4]
  LPC09_03930: PBP1A family penicillin-binding protein [K12555; EC 2.4.99.28, 3.4.16.4]
  LPC09_20485: penicillin-binding protein [K18770; EC 2.4.99.28, 3.4.16.4]
  LPC09_24575: PBP1A family penicillin-binding protein [K21464; EC 2.4.99.28, 3.4.16.4]
  LPC09_08920: FtsW/RodA/SpoVE family cell cycle protein [K03588; EC 2.4.99.28]
  spoVE (LPC09_09160): stage V sporulation protein E [K03588; EC 2.4.99.28]
  LPC09_09135: PASTA domain-containing protein [K08724]
  LPC09_09140: stage V sporulation protein D [K08384]
  LPC09_13740: penicillin-binding protein 2 [K21465]
  LPC09_08185: penicillin-binding protein 2 [K21466]
  LPC09_00080: D-alanyl-D-alanine carboxypeptidase [K07258; EC 3.4.16.4]
  LPC09_16420: D-alanyl-D-alanine carboxypeptidase [K07258; EC 3.4.16.4]
  LPC09_16535: D-alanyl-D-alanine carboxypeptidase [K07258; EC 3.4.16.4]
  LPC09_21055: D-alanyl-D-alanine carboxypeptidase [K07258; EC 3.4.16.4]
  dacB (LPC09_14705): D-alanyl-D-alanine carboxypeptidase/D-alanyl-D-alanine-endopeptidase [K07259; EC 3.4.16.4, 3.4.21.-]
  LPC09_15295: M15 family metallopeptidase [K07260; EC 3.4.17.14]
  LPC09_19065: penicillin-binding protein [K03693]
